Organism: Solanum tuberosum
Source: MapMan bin assignment (PLAZA 5.0)

Genes assigned to this bin (3):
- LOC102588520 (violaxanthin de-epoxidase, chloroplastic)
- PGSC0003DMG400010690
- PGSC0003DMG400020993

MapMan bin: Photosynthesis > photophosphorylation > photosystem II > photosynthetic acclimation > non-photochemical quenching (NPQ) > qE/qZ-type quenching > xanthophyll cycle > violaxanthin de-epoxidase (VDE)
Identifier: 1.1.1.5.3.1.2.1
Parent bin: Photosynthesis > photophosphorylation > photosystem II > photosynthetic acclimation > non-photochemical quenching (NPQ) > qE/qZ-type quenching > xanthophyll cycle
